CTP biosynthesis via de novo pathway in Shimwellia blattae DSM 4481 = NBRC 105725

Class: Pyrimidine metabolism. Proteins placed by automatic annotation (unreviewed entries).

Sub-pathway: UDP from UMP (UMPK route)
Step 1 of 1: UMP kinase (EC 2.7.4.22). Genes: pyrH (EBL_c31940, I2BCK3)
  UMP + ATP = UDP + ADP [RHEA:24400]

Sub-pathway: CTP from UDP
Step 2 of 2: CTP synthase (glutamine hydrolyzing) (EC 6.3.4.2). Genes: pyrG (EBL_c08450, I2B611)
  UTP + L-glutamine + ATP + H2O = CTP + L-glutamate + ADP + phosphate + 2 H(+) [RHEA:26426]
  UTP + NH4(+) + ATP = CTP + ADP + phosphate + 2 H(+) [RHEA:16597]
  L-glutamine + H2O = L-glutamate + NH4(+) [RHEA:15889]
